L-threonine degradation via oxydo-reductase pathway in Polyangium spumosum

Class: Amino-acid degradation. Proteins placed by automatic annotation (unreviewed entries).

Sub-pathway: glycine from L-threonine
Step 2 of 2: glycine C-acetyltransferase (EC 2.3.1.29). Genes: kbl (GF068_12020, A0A6N7PL54)
  glycine + acetyl-CoA = (2S)-2-amino-3-oxobutanoate + CoA [RHEA:20736]
